MapMan bin: DNA damage response > nucleotide excision repair (NER) > multi-functional TFIIh complex > core module > subunit TFB4
Species: Brassica rapa
Database: MapMan bin assignment (PLAZA 5.0)
Identifier: 14.6.3.2.6
Parent bin: DNA damage response > nucleotide excision repair (NER) > multi-functional TFIIh complex > core module

Genes assigned to this bin (2):
- BraA06t24565Z
- BraA08t34975Z
